L-glutamate biosynthesis IV

Organism: Micromonas pusilla CCMP1545
Source: MpusillaCyc enzyme list, placed on PMN pathways by enzyme name (computationally predicted pathway/genome database)

Identifier: GLUGLNSYN-PWY
Synonyms: L-glutamate biosynthesis from L-glutamine
Pathway class: L-glutamate Biosynthesis
Part of: ammonia assimilation cycle I
Linked pathways: L-glutamine -> L-glutamine biosynthesis I
Evidence in the reference record: author statement, computational

Summary (from the reference record of this pathway):
Glutamate synthase (glutamine-oxoglutarate aminotransferase, GOGAT) is an important enzyme involved in ammonia (nitrogen) assimilation. Arabidopsis, like many other plants, has both NADH-dependent and Ferredoxin-dependent GOGAT (Fd-GOGAT). The ferredoxin-dependent GOGAT is the predominant form found in Arabidopsis (glutamate biosynthesis V).

Reaction steps:
1. L-glutamine + 2-oxoglutarate + NADH + H+ => 2 L-glutamate + NAD+ (EC 1.4.1.14; GLUTAMATE-SYNTHASE-NADH-RXN)
   enzyme: glutamate synthase, encoded by MICPUC2.EUGENE.0000040241

Genes (1): MICPUC2.EUGENE.0000040241
